AGORA2 Staphylococcus simulans ACS 120 V Sch1: Glycolysis/gluconeogenesis
Organism: Staphylococcus simulans ACS 120 V Sch1
30 reactions and 42 genes.

1. alcohol dehydrogenase (ethanol) (ALCD2x), EC 1.1.1.1, 1.1.1.71
   Ethanol + Nicotinamide adenine dinucleotide ⇌ Acetaldehyde + proton + Nicotinamide adenine dinucleotide - reduced  (cytosol)
   Genes: (g.28050.CDS.844 or g.28050.CDS.491 or g.28050.CDS.594) or (g.28050.CDS.491 or g.28050.CDS.594 or g.28050.CDS.844)
   Rhea 25293; KEGG R00754; MetaNetX MNXR95725

2. Aldehyde Dehydrogenase (Acetaldehyde, NAD) (ALDD2x), EC 1.2.1.3, 1.2.1.5
   Acetaldehyde + Water + Nicotinamide adenine dinucleotide → Acetate + 2 proton + Nicotinamide adenine dinucleotide - reduced  (cytosol)
   Genes: g.28050.CDS.2337 or g.28050.CDS.2411
   Rhea 25297; KEGG R00710; MetaNetX MNXR95749

3. Acetyl Coenzyme A Synthetase (ACS), EC 6.2.1.1
   Acetate + ATP + Coenzyme A → Acetyl-CoA + AMP + Diphosphate  (cytosol)
   Genes: g.28050.CDS.1373
   Rhea 23179; KEGG R00235; MetaNetX MNXR95413

4. pyruvate dehydrogenase (dihydrolipoamide) reversible (PDHbr), EC 2.3.1.12
   S-Acetyldihydrolipoamide + Coenzyme A ⇌ Acetyl-CoA + dihydrolipoamide  (cytosol)
   Genes: g.28050.CDS.1449 or g.28050.CDS.744
   MetaNetX MNXR55828

5. pyruvate dehydrogenase (dihydrolipoamide dehydrogenase) (PDHc), EC 1.8.1.4
   dihydrolipoamide + Nicotinamide adenine dinucleotide → proton + lipoamide + Nicotinamide adenine dinucleotide - reduced  (cytosol)
   Genes: g.28050.CDS.1640 or g.28050.CDS.1586 or g.28050.CDS.639 or g.28050.CDS.786
   MetaNetX MNXR55548

6. Thiamin diphosphate carboxylase (THMPPC)
   Acetaldehyde + Thiamine diphosphate ⇌ Hydroxy ethyl Thiamin diphosphate  (cytosol)
   Genes: g.28050.CDS.698 or g.28050.CDS.698
   MetaNetX MNXR73687

7. aldehyde dehydrogenase D glyceraldehyde NAD (ALDD8x)
   D-Glyceraldehyde + Water + Nicotinamide adenine dinucleotide → D-glycerate + 2 proton + Nicotinamide adenine dinucleotide - reduced  (cytosol)
   Genes: g.28050.CDS.2337 or g.28050.CDS.2411

8. Enolase (ENO), EC 4.2.1.11
   D-Glycerate 2-phosphate ⇌ Water + Phosphoenolpyruvate  (cytosol)
   Genes: 883166.5.2039_3.peg
   Rhea 10167; KEGG R00658; MetaNetX MNXR97932

9. Pyruvate Kinase (PYK), EC 2.7.1.40
   ADP + proton + Phosphoenolpyruvate → ATP + Pyruvate  (cytosol)
   Genes: 883166.5.1643_36.peg
   Rhea 18160; KEGG R00200; MetaNetX MNXR103371

10. L-Lactate Dehydrogenase (LDH_L), EC 1.1.1.27
   L-lactate + Nicotinamide adenine dinucleotide ⇌ proton + Nicotinamide adenine dinucleotide - reduced + Pyruvate  (cytosol)
   Genes: (g.28050.CDS.954 or g.28050.CDS.2313) or (g.28050.CDS.954 or g.28050.CDS.2313)
   Rhea 23447; KEGG R00703; MetaNetX MNXR101040

11. Pyruvate,phosphate dikinase. (PPDK), EC 2.7.9.1
   ATP + hydrogenphosphate + Pyruvate → AMP + proton + Phosphoenolpyruvate + Diphosphate  (cytosol)
   Genes: g.28050.CDS.210
   MetaNetX MNXR4389

12. fructose-1-phosphate kinase (FRUK), EC 2.7.1.56
   ATP + D-Fructose 1-phosphate → ADP + D-Fructose 1,6-bisphosphate + proton  (cytosol)
   Genes: 883166.5.peg.1959 or 883166.5.peg.960
   MetaNetX MNXR2301

13. Fructose-Bisphosphate Aldolase (FBA), EC 4.1.2.13
   D-Fructose 1,6-bisphosphate ⇌ Dihydroxyacetone phosphate + Glyceraldehyde 3-phosphate  (cytosol)
   Genes: 883166.5.2273_5.peg or 883166.5.486_4.peg
   Rhea 14732; KEGG R01068; MetaNetX MNXR99459

14. Triose-Phosphate Isomerase (TPI), EC 5.3.1.1
   Dihydroxyacetone phosphate ⇌ Glyceraldehyde 3-phosphate  (cytosol)
   Genes: 883166.5.2037_45.peg
   KEGG R01015; MetaNetX MNXR104918

15. Glyceraldehyde-3-Phosphate Dehydrogenase (GAPD), EC 1.2.1.12, 1.2.1.59
   Glyceraldehyde 3-phosphate + Nicotinamide adenine dinucleotide + hydrogenphosphate ⇌ 3-Phospho-D-glyceroyl phosphate + proton + Nicotinamide adenine dinucleotide - reduced  (cytosol)
   Genes: 883166.5.2035_11.peg
   Rhea 10303; KEGG R01061; MetaNetX MNXR100040

16. Acylphosphatase (ACYP), EC 3.6.1.7
   3-Phospho-D-glyceroyl phosphate + Water → 3-Phospho-D-glycerate + proton + hydrogenphosphate  (cytosol)
   Genes: g.28050.CDS.1158
   KEGG R01515; MetaNetX MNXR95410

17. Phosphoglycerate Kinase (PGK), EC 2.7.2.3
   3-Phospho-D-glycerate + ATP ⇌ 3-Phospho-D-glyceroyl phosphate + ADP  (cytosol)
   Genes: 883166.5.2036_30.peg
   Rhea 14804; KEGG R01512; MetaNetX MNXR102538

18. Diphosphoglyceromutase (DPGM), EC 5.4.2.4
   3-Phospho-D-glyceroyl phosphate ⇌ 2,3-bisphosphonato-D-glycerate(5-) + proton  (cytosol)
   Genes: g.28050.CDS.1811
   MetaNetX MNXR97765

19. D-Glyceraldehyde-3-phosphate:NADP+ oxidoreductase(phosphorylating) (GAPD_NADP), EC 1.2.1.13, 1.2.1.59
   Glyceraldehyde 3-phosphate + Nicotinamide adenine dinucleotide phosphate + hydrogenphosphate ⇌ 3-Phospho-D-glyceroyl phosphate + proton + Nicotinamide adenine dinucleotide phosphate - reduced  (cytosol)
   Genes: 883166.5.1634_15.peg
   MetaNetX MNXR50925

20. Phosphoglycerate Mutase (PGM), EC 5.4.2.1, 5.4.2.11, 5.4.2.12
   D-Glycerate 2-phosphate ⇌ 3-Phospho-D-glycerate  (cytosol)
   Genes: 883166.5.251_33.peg
   Rhea 15904; KEGG R01518; MetaNetX MNXR102547

21. Fructose-Bisphosphatase (FBP), EC 3.1.3.11
   D-Fructose 1,6-bisphosphate + Water → D-Fructose 6-phosphate + hydrogenphosphate  (cytosol)
   Genes: 883166.5.302_9.peg
   MetaNetX MNXR99465

22. beta-D-Glucose 6-phosphate ketol-isomerase (G6PI3), EC 5.3.1.9
   beta-D-glucose 6-phosphate ⇌ D-Fructose 6-phosphate  (cytosol)
   Genes: g.28050.CDS.2409
   MetaNetX MNXR82946

23. Phosphofructokinase (PFK), EC 2.7.1.11
   ATP + D-Fructose 6-phosphate → ADP + D-Fructose 1,6-bisphosphate + proton  (cytosol)
   Genes: 883166.5.1644_22.peg
   MetaNetX MNXR102507

24. Glucose-6-Phosphate Isomerase (PGI), EC 5.3.1.9
   D-Glucose 6-phosphate ⇌ D-Fructose 6-phosphate  (cytosol)
   Genes: 883166.5.2337_27.peg
   MetaNetX MNXR102535

25. aldose 1-epimerase (glucose), reversible (GALM1r), EC 5.1.3.3
   beta D-glucose ⇌ D-glucose  (cytosol)
   Genes: g.28050.CDS.657
   MetaNetX MNXR93728

26. Hexokinase (D-Glucose:ATP) (HEX1), EC 2.7.1.1, 2.7.1.2
   ATP + D-glucose → ADP + D-Glucose 6-phosphate + proton  (cytosol)
   Genes: 883166.5.peg.1514
   Rhea 17828; KEGG R00299; MetaNetX MNXR100612

27. alpha-D-Glucose 6-phosphate ketol-isomerase (G6PI), EC 5.3.1.9
   D-Glucose 6-phosphate ⇌ beta-D-glucose 6-phosphate  (cytosol)
   Genes: g.28050.CDS.2409
   MetaNetX MNXR69084

28. Phosphoglucomutase (PGMT), EC 5.4.2.2, 5.4.2.5, 5.4.2.8
   D-Glucose 1-phosphate ⇌ D-Glucose 6-phosphate  (cytosol)
   KEGG R08639; MetaNetX MNXR102548

29. ATPD-glucose 6-phosphotransferase (HEXb), EC 2.7.1.1
   ATP + beta D-glucose → ADP + beta-D-glucose 6-phosphate + proton  (cytosol)
   Genes: g.28050.CDS.1911
   MetaNetX MNXR5673

30. Phosphofructokinase (PFK_2), EC 2.7.1.11
   ATP + D-Tagatose 6-phosphate → ADP + proton + D-Tagatose 1,6-biphosphate  (cytosol)
   Genes: ((g.28050.CDS.2318 or g.28050.CDS.1281) and g.28050.CDS.1281) or g.28050.CDS.1805 or (g.28050.CDS.1700 or g.28050.CDS.1919) or g.28050.CDS.687
   MetaNetX MNXR4173

Genes: g.28050.CDS.1373, g.28050.CDS.1158, g.28050.CDS.844, g.28050.CDS.491, g.28050.CDS.594, g.28050.CDS.2337, g.28050.CDS.2411, g.28050.CDS.1811, 883166.5.2039_3.peg, 883166.5.2273_5.peg, 883166.5.486_4.peg, 883166.5.302_9.peg, 883166.5.peg.1959, 883166.5.peg.960, g.28050.CDS.2409, g.28050.CDS.657, 883166.5.2035_11.peg, 883166.5.1634_15.peg, 883166.5.peg.1514, g.28050.CDS.1911, g.28050.CDS.954, g.28050.CDS.2313, g.28050.CDS.1449, g.28050.CDS.744, g.28050.CDS.1640, g.28050.CDS.1586, g.28050.CDS.639, g.28050.CDS.786, 883166.5.1644_22.peg, g.28050.CDS.2318, g.28050.CDS.1281, g.28050.CDS.1805, g.28050.CDS.1700, g.28050.CDS.1919, g.28050.CDS.687, 883166.5.2337_27.peg, 883166.5.2036_30.peg, 883166.5.251_33.peg, g.28050.CDS.210, 883166.5.1643_36.peg, g.28050.CDS.698, 883166.5.2037_45.peg